Organism: Aegilops tauschii
Source: MapMan bin assignment (PLAZA 5.0)

Genes assigned to this bin (3):
- AET2Gv20884600
- AET3Gv20234700
- AET4Gv20120600

MapMan bin: Phytohormone action > ethylene > biosynthesis > 1-aminocyclopropane-1-carboxylate (ACC) synthase
Identifier: 11.5.1.1
Parent bin: Phytohormone action > ethylene > biosynthesis
